(S)-allantoin degradation in Sulfitobacter mediterraneus

Class: Nitrogen metabolism. Proteins placed by automatic annotation (unreviewed entries).

Member: ureidoglycolate lyase (EC 4.3.2.3). Genes: allA (PM02_07885, A0A061SS86)
  (S)-ureidoglycolate = urea + glyoxylate [RHEA:11304]
